MapMan bin: Photosynthesis > photophosphorylation > photosystem II > repair and reassembly cycle
Species: Solanum lycopersicum
Database: MapMan bin assignment (MapMan store resource 539)
Identifier: 1.1.1.4
Parent bin: Photosynthesis > photophosphorylation > photosystem II
Child terms with annotated genes: Photosynthesis > photophosphorylation > photosystem II > repair and reassembly cycle > protease (FtsH1/5) (1); Photosynthesis > photophosphorylation > photosystem II > repair and reassembly cycle > protease (FtsH2/8) (2); Photosynthesis > photophosphorylation > photosystem II > repair and reassembly cycle > stabilizing factor (ELIP) (2); Photosynthesis > photophosphorylation > photosystem II > repair and reassembly cycle > repair factor (PPL1) (1); Photosynthesis > photophosphorylation > photosystem II > repair and reassembly cycle > photoprotective factor (MPH1) (1); Photosynthesis > photophosphorylation > photosystem II > repair and reassembly cycle > assembly factor (HHL1) (1); Photosynthesis > photophosphorylation > photosystem II > repair and reassembly cycle > assembly factor (MET1) (1); Photosynthesis > photophosphorylation > photosystem II > repair and reassembly cycle > assembly factor (CYP38) (1); Photosynthesis > photophosphorylation > photosystem II > repair and reassembly cycle > assembly factor (LQY1) (1)

Photosynthesis > photophosphorylation > photosystem II > repair and reassembly cycle > protease (FtsH1/5) (1):
LOC100037730

Photosynthesis > photophosphorylation > photosystem II > repair and reassembly cycle > protease (FtsH2/8) (2):
- Solyc07g055320
- ftsH6 (FtsH protease)

Photosynthesis > photophosphorylation > photosystem II > repair and reassembly cycle > stabilizing factor (ELIP) (2):
- ELIP (early light inducible protein)
- Solyc09g082700

Photosynthesis > photophosphorylation > photosystem II > repair and reassembly cycle > repair factor (PPL1) (1):
- LOC101259227 (psbP-like protein 1, chloroplastic)

Photosynthesis > photophosphorylation > photosystem II > repair and reassembly cycle > photoprotective factor (MPH1) (1):
- LOC543930 (PSII-associated proline-rich protein)

Photosynthesis > photophosphorylation > photosystem II > repair and reassembly cycle > assembly factor (HHL1) (1):
LOC101256588

Photosynthesis > photophosphorylation > photosystem II > repair and reassembly cycle > assembly factor (MET1) (1):
Solyc01g005520

Photosynthesis > photophosphorylation > photosystem II > repair and reassembly cycle > assembly factor (CYP38) (1):
LOC101249229

Photosynthesis > photophosphorylation > photosystem II > repair and reassembly cycle > assembly factor (LQY1) (1):
SPA
